Menaquinone biosynthesis in Solimicrobium silvestre

Class: Quinol/quinone metabolism. Proteins placed by automatic annotation (unreviewed entries).

Sub-pathway: menaquinol from 1,4-dihydroxy-2-naphthoate
Step 2 of 2: demethylmenaquinone methyltransferase (EC 2.1.1.163); 2-methoxy-6-polyprenyl-1,4-benzoquinol methylase (EC 2.1.1.201). Genes: ubiE (S2091_1413, A0A2S9H1D9)
  a 2-demethylmenaquinol + S-adenosyl-L-methionine = a menaquinol + S-adenosyl-L-homocysteine + H(+) [RHEA:42640]
  a 2-methoxy-6-(all-trans-polyprenyl)benzene-1,4-diol + S-adenosyl-L-methionine = a 5-methoxy-2-methyl-3-(all-trans-polyprenyl)benzene-1,4-diol + S-adenosyl-L-homocysteine + H(+) [RHEA:28286]
